Chondroitin sulfate biosynthesis in Ictidomys tridecemlineatus

Class: Glycan metabolism. Proteins placed by automatic annotation (unreviewed entries).

Member: protein xylosyltransferase (EC 2.4.2.26). Genes: Xylt1 (I3M9G3), Xylt2 (I3MCH1)
  L-seryl-[protein] + UDP-alpha-D-xylose = 3-O-(beta-D-xylosyl)-L-seryl-[protein] + UDP + H(+) [RHEA:50192]
